Metabolic network rhea_THEAC of Thermoplasma acidophilum (strain ATCC 25905 / DSM 1728 / JCM 9062 / NBRC 15155 / AMRC-C165): one group of reactions.

- tyrosine--tRNA ligase: tRNA(Tyr) + ATP + L-tyrosine <=> diphosphate + AMP + L-Tyrosyl-tRNA(Tyr) [generic compartment 1]. Genes: Ta0512
- valine--tRNA ligase: tRNA(Val) + L-valine + ATP <=> diphosphate + AMP + L-Valyl-tRNA(Val) [generic compartment 1]. Genes: Ta0040
- isoleucine--tRNA ligase: tRNA(Ile) + L-isoleucine + ATP <=> diphosphate + AMP + L-Isoleucyl-tRNA(Ile) [generic compartment 1]. Genes: Ta0879
- asparagine--tRNA ligase: tRNA(Asn) + L-asparagine + ATP <=> diphosphate + AMP + L-Asparaginyl-tRNA(Asn) [generic compartment 1]. Genes: Ta0519
- leucine--tRNA ligase: tRNA(Leu) + L-leucine + ATP <=> diphosphate + AMP + L-Leucyl-tRNA(Leu) [generic compartment 1]. Genes: Ta0777
- serine--tRNA ligase: tRNA(Ser) + ATP + L-serine <=> L-seryl-tRNA(Ser) + diphosphate + AMP [generic compartment 1]. Genes: Ta0468
- alanine--tRNA ligase: tRNA(Ala) + L-alanine + ATP <=> diphosphate + AMP + L-Alanyl-tRNA(Ala) [generic compartment 1]. Genes: Ta0849
- methionine--tRNA ligase: tRNA(Met) + ATP + L-methionine <=> diphosphate + AMP + L-Methionyl-tRNA (Met) [generic compartment 1]. Genes: Ta1162
- proline--tRNA ligase: tRNA(Pro) + L-proline + ATP <=> diphosphate + AMP + L-Prolyl-tRNA(Pro) [generic compartment 1]. Genes: Ta0937
- histidine--tRNA ligase: tRNA(His) + L-histidine + ATP <=> diphosphate + AMP + L-Histidyl-tRNA(His) [generic compartment 1]. Genes: Ta0099
- cysteine--tRNA ligase: tRNA(Cys) + ATP + L-cysteine <=> diphosphate + AMP + L-Cysteinyl-tRNA(Cys) [generic compartment 1]. Genes: Ta1147
- phenylalanine--tRNA ligase: tRNA(Phe) + ATP + L-phenylalanine <=> diphosphate + AMP + L-Phenylalanyl-tRNA(Phe) [generic compartment 1]. Genes: Ta0639 or Ta0551
- aspartate--tRNA ligase: tRNA(Asp) + L-aspartate + ATP <=> diphosphate + AMP + L-Aspartyl-tRNA(Asp) [generic compartment 1]. Genes: Ta0946
- arginine--tRNA ligase: tRNA(Arg) + ATP + L-arginine <=> diphosphate + AMP + L-Arginyl-tRNA(Arg) [generic compartment 1]. Genes: Ta0281
- lysine--tRNA ligase: L-lysyl-tRNA(Lys) + diphosphate + AMP <=> tRNA(Lys) + L-lysine + ATP [generic compartment 1]. Genes: Ta1163
- glutamate--tRNA ligase: tRNA(Glu) + ATP + L-glutamate <=> diphosphate + AMP + L-Glutamyl-tRNA(Glu) [generic compartment 1]. Genes: Ta0942
- tryptophan--tRNA ligase: tRNA(Trp) + L-tryptophan + ATP <=> diphosphate + AMP + L-Tryptophanyl-tRNA(Trp) [generic compartment 1]. Genes: Ta1211
- threonine--tRNA ligase: tRNA(Thr) + ATP + L-threonine <=> diphosphate + AMP + L-Threonyl-tRNA(Thr) [generic compartment 1]. Genes: Ta0330
- serine--tRNA ligase: tRNA(Sec) + ATP + L-serine <=> L-seryl-tRNA(Sec) + diphosphate + AMP [generic compartment 1]. Genes: Ta0468

Group: Ligases: forming carbon-oxygen bonds (EC 6.1)
